UDP-alpha-D-glucuronate biosynthesis in Legionella spiritensis

Class: Nucleotide-sugar biosynthesis. Proteins placed by automatic annotation (unreviewed entries).

Sub-pathway: UDP-alpha-D-glucuronate from UDP-alpha-D-glucose
Step 1 of 1: UDP-glucose 6-dehydrogenase (EC 1.1.1.22). Genes: ugd (Lspi_1060, A0A0W0Z6Z8)
  UDP-alpha-D-glucose + 2 NAD(+) + H2O = UDP-alpha-D-glucuronate + 2 NADH + 3 H(+) [RHEA:23596]
